Pyridoxal 5'-phosphate salvage in Thalassotalea euphylliae

Class: Cofactor metabolism. Proteins placed by automatic annotation (unreviewed entries).

Sub-pathway: pyridoxal 5'-phosphate from pyridoxine 5'-phosphate
Step 1 of 1: pyridoxal 5'-phosphate synthase (EC 1.4.3.5). Genes: pdxH (DXX94_07655, A0A3E0U311)
  pyridoxine 5'-phosphate + O2 = pyridoxal 5'-phosphate + H2O2 [RHEA:15149]
  pyridoxamine 5'-phosphate + O2 + H2O = pyridoxal 5'-phosphate + H2O2 + NH4(+) [RHEA:15817]
